Murein Recycling in Halolactibacillus miurensis DSM 17074
Subsystem of EMBL GEMs Halolactibacillus miurensis DSM 17074, a genome-scale metabolic model of Halolactibacillus miurensis DSM 17074. It holds 14 reactions and 5 genes.
The model file names no subsystems; reactions are grouped by the subsystem or pathway that their identifiers have in BiGG, VMH, KEGG or MetaCyc, so a group may be only a fragment of its pathway.

- H2O + Three disacharide linked murein units (tetrapeptide crosslinked tetrapeptide (A2pm->D-ala) & tetrapeptide corsslinked tetrapeptide (A2pm->D-ala)) (middle of chain) → Three disacharide linked murein units (tetrapeptide crosslinked tetrapeptide (A2pm->D-ala), one uncrosslinked tetrapaptide) (middle of chain) in the periplasm. Murein D,D-endopeptidase (murein4px4px4p) (periplasm), no gene assigned.
- Three disacharide linked murein units (tetrapeptide crosslinked tetrapeptide (A2pm->D-ala), one uncrosslinked tetrapaptide) (middle of chain) → N-Acetyl-D-glucosamine(anhydrous)N-Acetylmuramyl-tetrapeptide + Two disacharide linked murein units, tetrapeptide corsslinked tetrapeptide (A2pm->D-ala) (middle of chain) in the periplasm. Murein lytic transglycosylase (murein4px4p4p) (periplasm), encoded by WP_082394447.1.
- N-Acetyl-D-glucosamine(anhydrous)N-Acetylmuramyl-tetrapeptide + H2O → D-Alanine + N-Acetyl-D-glucosamine(anhydrous)N-Acetylmuramyl-tripeptide in the periplasm. N-Acetyl-D-glucosamine(anhydrous)N-Acetylmuramyl-tetrapeptide L,D-carboxypeptidase (periplasmic), no gene assigned.
- N-Acetyl-D-glucosamine(anhydrous)N-Acetylmuramyl-tripeptide + H2O → L-alanine-D-glutamate-meso-2,6-diaminoheptanedioate + N-Acetyl-D-glucosamine(anhydrous)N-Acetylmuramic acid in the periplasm. N-Acetyl-D-glucosamine(anhydrous)N-Acetylmuramyl-tripeptide amidase (periplasm), no gene assigned.
- ATP [cytosol] + H2O [cytosol] + L-alanine-D-glutamate-meso-2,6-diaminoheptanedioate [periplasm] → L-alanine-D-glutamate-meso-2,6-diaminoheptanedioate [cytosol] + ADP [cytosol] + H+ [cytosol] + Phosphate [cytosol]. Tripeptide (LalaDgluMdap) transport via ABC system (periplasm), no gene assigned.
- L-alanine-D-glutamate-meso-2,6-diaminoheptanedioate + H2O → Meso-2,6-Diaminoheptanedioate + L-alanine-D-glutamate in the cytosol. L-alanyl-gamma-D-glutamyl-meso-diaminopimelate hydrolase, no gene assigned.
- L-alanine-D-glutamate ⇌ L-alanine-L-glutamate in the cytosol. L-alanyl-gamma-glutamate epimerase (EC 5.1.1.20), no gene assigned.
- L-alanine-L-glutamate + H2O → L-Alanine + L-Glutamate in the cytosol. L-alanyl-gamma-L-glutamate peptidase (EC 3.4.13.18), encoded by WP_089852855.1.
- H2O + Two disacharide linked murein units, tetrapeptide corsslinked tetrapeptide (A2pm->D-ala) (middle of chain) → Two linked disacharide tetrapeptide murein units (uncrosslinked, middle of chain) in the periplasm. Murein D,D-endopeptidase (murein4px4p) (periplasm), no gene assigned.
- Two linked disacharide tetrapeptide murein units (uncrosslinked, middle of chain) → 2 N-Acetyl-D-glucosamine(anhydrous)N-Acetylmuramyl-tetrapeptide in the periplasm. Murein lytic transglycosylase (murein4p4p) (periplasm), encoded by WP_082394447.1.
- H2O + Two disacharide linked murein units, tripeptide crosslinked tripeptide (A2pm->A2pm) (middle of chain) → Two linked disacharide tripeptide murein units (uncrosslinked, middle of chain) in the periplasm. Murein L,D-endopeptidase (murein3px3p) (periplasm), encoded by WP_062321127.1 or WP_089852678.1 or WP_089853391.1.
- Two linked disacharide tripeptide murein units (uncrosslinked, middle of chain) → 2 N-Acetyl-D-glucosamine(anhydrous)N-Acetylmuramyl-tripeptide in the periplasm. Murein lytic transglycosylase (murein3p3p) (periplasm), encoded by WP_082394447.1.
- H2O + Two disacharide linked murein units, pentapeptide corsslinked tripeptide (A2pm->A2pm) (middle of chain) → Two linked disacharide pentapeptide and tripeptide murein units (uncrosslinked, middle of chain) in the periplasm. Murein L,D-endopeptidase (murein5px3p) (periplasm), encoded by WP_062321127.1 or WP_089852678.1 or WP_089853391.1.
- Two linked disacharide tetrapeptide and tripeptide murein units (uncrosslinked, middle of chain) → N-Acetyl-D-glucosamine(anhydrous)N-Acetylmuramyl-tripeptide + N-Acetyl-D-glucosamine(anhydrous)N-Acetylmuramyl-tetrapeptide in the periplasm. Murein lytic transglycosylase (murein4p3p) (periplasm), encoded by WP_082394447.1.